Kaposi sarcoma-associated herpesvirus infection - Leopardus geoffroyi (Geoffroy's cat)
KEGG pathway lgf05167
Organism: Leopardus geoffroyi (Geoffroy's cat) (Eukaryotes > Animals > Mammals > Carnivora)
Derived from the reference map by orthology, which does not show that the pathway is active here.
Class: Human Diseases > Infectious disease: viral

Interactions and regulation (reference wiring, genes placed by orthology)
  TLR3 activates TICAM1.
  TICAM1 activates TRAF3.
  TRAF3 activates the complex of TBK1 + IKBKE.
  The complex of TBK1 + IKBKE activates IRF7 and IRF3 by phosphorylation.
  IRF7 indirectly activates IRF7 and the complex of IRF7 + IRF3.
  IRF7 induces expression of 123592766 [IFNA]/123592775 [IFNA].
  The complex of IRF7 + IRF3 activates CREBBP/EP300.
  CREBBP/EP300 induces expression of IFNB1.
  IRF3 indirectly activates IRF3.
  IRF3 activates CREBBP/EP300.
  IFNB1/123592766 [IFNA]/123592775 [IFNA] activates IFNAR1/IFNAR2.
  IFNAR1/IFNAR2 activates JAK1 and TYK2.
  JAK1 activates the complex of STAT2 + STAT1.
  The complex of STAT2 + STAT1 binds IRF9.
  IRF9 induces expression of IRF7 and EIF2AK2.
  TYK2 activates the complex of STAT2 + STAT1.
  FAS activates FADD.
  FADD activates CASP8.
  CASP8 activates BID.
  BID activates BAX and BAK1.
  BAK1 indirectly activates 123596914 [CYC].
  123596914 [CYC] indirectly activates BAX.
  123596914 [CYC] activates CASP9.
  CASP9 activates CASP3.
  MAPK12 group (MAPK12, MAPK11, MAPK14, MAPK13) binds MAP2K6 and MAPKAPK2.
  MAPKAPK2 inhibits ZFP36 by phosphorylation.
  ZFP36 indirectly activates IL6 and CSF2.
  MAP2K6 binds MAPKAPK2.
  MAPK12 group activates MAPKAPK2 by phosphorylation.
  TNFRSF1A activates TRADD.
  TRADD activates TRAF2.
  TRAF2 activates CHUK/IKBKB/IKBKG.
  CHUK/IKBKB/IKBKG phosphorylates NFKBIA.
  NFKB1/RELA dissociates from NFKBIA.
  The complex of ATG14 + PIK3C3 + BECN2/BECN1 activates MAP1LC3B group (MAP1LC3B, MAP1LC3A, MAP1LC3C, 123582583 [MAP1LC], 123586583 [MAP1LC]).
  ATG3 activates MAP1LC3B group.
  TP53 induces expression of CDKN1A.
  CDKN1A inhibits CDK4/CDK6.
  CDK4/CDK6 phosphorylates RB1.
  RB1 dissociates from E2F1/E2F2/E2F3.
  GNB1 group (GNB1, GNB2, GNB5, GNG3, GNG5, GNG7, GNG8, GNG10, GNG11, GNG12, GNG14, GNG13, GNGT1, GNGT2, 123600746 [GNG3]) activates PIK3CG/PIK3R6/PIK3R5 and HRAS/KRAS/NRAS.
  HRAS/KRAS/NRAS activates RAF1.
  RAF1 activates MAP2K1/MAP2K2 by phosphorylation.
  MAP2K1/MAP2K2 activates MAPK1/MAPK3 by phosphorylation.
  MAPK1/MAPK3 activates HIF1A and FOS/JUN by phosphorylation.
  HIF1A induces expression of VEGFA and FGF2.
  FOS/JUN induces expression of PDGFB, VEGFA, ANGPT2 and FGF2.
  PIK3CG/PIK3R6/PIK3R5 indirectly activates PREX1.
  PREX1 activates RAC1.
  RAC1 indirectly activates MAPK8/MAPK10/MAPK9.
  MAPK8/MAPK10/MAPK9 activates NFKB1/RELA.
  NFKB1/RELA induces expression of IL6, CXCL8 and FGF2.
  SYK activates HRAS/KRAS/NRAS, PIK3CD group (PIK3CD, PIK3CA, PIK3CB, PIK3R1, PIK3R2, 123597809 [PIK3R1_2_3]) and PLCG2.
  PIK3CD group activates Phosphatidylinositol-3,4,5-trisphosphate.
  Phosphatidylinositol-3,4,5-trisphosphate activates AKT2/AKT1/AKT3.
  AKT2/AKT1/AKT3 indirectly activates MTOR.
  AKT2/AKT1/AKT3 activates CHUK/IKBKB/IKBKG by phosphorylation.
  NFKBIA dissociates from NFKB1/RELA.
  PLCG2 activates D-myo-Inositol 1,4,5-trisphosphate and Diacylglycerol.
  D-myo-Inositol 1,4,5-trisphosphate activates ITPR1/ITPR2/ITPR3.
  ITPR1/ITPR2/ITPR3 activates Calcium cation.
  Calcium cation activates CALM3 group (CALM3, CALM2, CALML4, CALM1, CALML6, 123590535 [CALM], 123590817 [CALM]).
  CALM3 group binds PPP3CB group (PPP3CB, PPP3CC, PPP3CA, PPP3R1, PPP3R2).
  PPP3CB group activates NFATC1 group (NFATC1, NFATC2, NFATC3, NFATC4) by dephosphorylation.
  NFATC1 group induces expression of RCAN1 and FGF2.
  PLCG1 activates D-myo-Inositol 1,4,5-trisphosphate and Diacylglycerol.
  MAP2K4/MAP2K7 activates MAPK8/MAPK10/MAPK9.
  MAPK8/MAPK10/MAPK9 activates FOS/JUN by phosphorylation.
  IL6ST activates JAK2.
  JAK2 activates STAT3.
  GSK3B inhibits CTNNB1 by phosphorylation.
  CTNNB1 activates TCF7/TCF7L2/LEF1.
  TCF7/TCF7L2/LEF1 induces expression of JUN, CREB1, CCND1 and MYC.

Genes
  PIK3C3 (123588445): phosphatidylinositol 3-kinase [K00914; EC 2.7.1.137]
  PIK3CD (123599786): phosphatidylinositol-4,5-bisphosphate 3-kinase catalytic subunit alpha/beta/delta [K00922; EC 2.7.1.153]
  PIK3CA (123611221): phosphatidylinositol-4,5-bisphosphate 3-kinase catalytic subunit alpha/beta/delta [K00922; EC 2.7.1.153]
  PIK3CB (123611503): phosphatidylinositol-4,5-bisphosphate 3-kinase catalytic subunit alpha/beta/delta [K00922; EC 2.7.1.153]
  PLCG1 (123580203): phosphatidylinositol phospholipase C, gamma-1 [K01116; EC 3.1.4.11]
  CDK4 (123591923): cyclin-dependent kinase 4 [K02089; EC 2.7.11.22]
  CDK6 (123606425): cyclin-dependent kinase 6 [K02091; EC 2.7.11.22]
  CTNNB1 (123575759): catenin beta 1 [K02105]
  BAX (123578070): apoptosis regulator BAX [K02159]
  CALM3 (123578148): calmodulin [K02183]
  CALM2 (123580752): calmodulin [K02183]
  CALML4 (123582821): calmodulin [K02183]
  CALM1 (123584214): calmodulin [K02183]
  123590535: calmodulin [K02183]
  123590817: calmodulin [K02183]
  CALML6 (123599782): calmodulin [K02183]
  CASP3 (123585211): caspase 3 [K02187; EC 3.4.22.56]
  FADD (123602065): FAS-associated death domain protein [K02373]
  NFKB1 (123594761): nuclear factor NF-kappa-B p105 subunit [K02580]
  TCF7 (123603765): transcription factor 7 [K02620]
  123597809: phosphoinositide-3-kinase regulatory subunit alpha/beta/delta [K02649]
  PIK3R1 (123606583): phosphoinositide-3-kinase regulatory subunit alpha/beta/delta [K02649]
  PIK3R2 (123607407): phosphoinositide-3-kinase regulatory subunit alpha/beta/delta [K02649]
  HRAS (123602147): GTPase HRas [K02833]
  UBA52 (123607431): (RefSeq) ubiquitin-60S ribosomal protein L40 [K02927]
  RPS27A (123580795): (RefSeq) ubiquitin-40S ribosomal protein S27a [K02977]
  GSK3B (123610928): glycogen synthase kinase 3 beta [K03083; EC 2.7.11.26]
  TNFRSF1A (123590011): (RefSeq) tumor necrosis factor receptor superfamily member 1A [K03158]
  TRADD (123579303): tumor necrosis factor receptor type 1-associated DEATH domain protein [K03171]
  TRAF2 (123593499): TNF receptor-associated factor 2 [K03173; EC 2.3.2.27]
  TRAF3 (123582095): TNF receptor-associated factor 3 [K03174]
  123605204: complement C3-like [K03990]
  123605570: C-C chemokine receptor type 1-like [K04176]
  123605572: C-C chemokine receptor type 3-like [K04178]
  CCR4 (123575854): (RefSeq) C-C chemokine receptor type 4 [K04179]
  123605575: C-C chemokine receptor type 5-like [K04180]
  CCR8 (123576204): (RefSeq) C-C chemokine receptor type 8 [K04183]
  GNG12 (123598043): guanine nucleotide-binding protein G(I)/G(S)/G(O) subunit gamma-12 [K04347]
  GNG14 (123605336): guanine nucleotide-binding protein G(I)/G(S)/G(O) subunit gamma-12 [K04347]
  PPP3CB (123577392): serine/threonine-protein phosphatase 2B catalytic subunit [K04348; EC 3.1.3.16]
  PPP3CC (123587585): serine/threonine-protein phosphatase 2B catalytic subunit [K04348; EC 3.1.3.16]
  PPP3CA (123594809): serine/threonine-protein phosphatase 2B catalytic subunit [K04348; EC 3.1.3.16]
  RAF1 (123605995): RAF proto-oncogene serine/threonine-protein kinase [K04366; EC 2.7.11.1]
  MAP2K1 (123582852): mitogen-activated protein kinase kinase 1 [K04368; EC 2.7.12.2]
  MAP2K2 (123605114): mitogen-activated protein kinase kinase 2 [K04369; EC 2.7.12.2]
  MAPK1 (123587689): mitogen-activated protein kinase 1/3 [K04371; EC 2.7.11.24]
  MAPK3 (123589819): mitogen-activated protein kinase 1/3 [K04371; EC 2.7.11.24]
  MYC (123585460): Myc proto-oncogene protein [K04377]
  FOS (123584094): proto-oncogene protein c-fos [K04379]
  FAS (123576392): (RefSeq) tumor necrosis factor receptor superfamily member 6 isoform X1 [K04390]
  RAC1 (123589226): Ras-related C3 botulinum toxin substrate 1 [K04392]
  CASP8 (123599308): caspase 8 [K04398; EC 3.4.22.61]
  CASP9 (123597226): caspase 9 [K04399; EC 3.4.22.62]
  MAP2K4 (123603027): mitogen-activated protein kinase kinase 4 [K04430; EC 2.7.12.2]
  MAP2K7 (123607320): mitogen-activated protein kinase kinase 7 [K04431; EC 2.7.12.2]
  MAP2K6 (123603984): mitogen-activated protein kinase kinase 6 [K04433; EC 2.7.12.2]
  MAPK8 (123576734): mitogen-activated protein kinase 8/9/10 (c-Jun N-terminal kinase) [K04440; EC 2.7.11.24]
  MAPK10 (123595735): mitogen-activated protein kinase 8/9/10 (c-Jun N-terminal kinase) [K04440; EC 2.7.11.24]
  MAPK9 (123601382): mitogen-activated protein kinase 8/9/10 (c-Jun N-terminal kinase) [K04440; EC 2.7.11.24]
  MAPK12 (123590106): p38 MAP kinase [K04441; EC 2.7.11.24]
  MAPK11 (123590107): p38 MAP kinase [K04441; EC 2.7.11.24]
  MAPK14 (123609628): p38 MAP kinase [K04441; EC 2.7.11.24]
  MAPK13 (123609632): p38 MAP kinase [K04441; EC 2.7.11.24]
  MAPKAPK2 (123586989): mitogen-activated protein kinase-activated protein kinase 2 [K04443; EC 2.7.11.1]
  NFATC1 (123587919): nuclear factor of activated T-cells, cytoplasmic 1 [K04446]
  JAK2 (123593688): Janus kinase 2 [K04447; EC 2.7.10.2]
  JUN (123597974): transcription factor AP-1 [K04448]
  TP53 (123604339): tumor protein p53 [K04451]
  AKT2 (123578945): RAC serine/threonine-protein kinase [K04456; EC 2.7.11.1]
  AKT1 (123584351): RAC serine/threonine-protein kinase [K04456; EC 2.7.11.1]
  AKT3 (123585219): RAC serine/threonine-protein kinase [K04456; EC 2.7.11.1]
  CHUK (123576947): inhibitor of nuclear factor kappa-B kinase subunit alpha [K04467; EC 2.7.11.10]
  TCF7L2 (123577083): transcription factor 7-like 2 [K04491]
  LEF1 (123594191): lymphoid enhancer-binding factor 1 [K04492]
  CREBBP (123589147): E1A/CREB-binding protein [K04498; EC 2.3.1.48]
  EP300 (123591528): E1A/CREB-binding protein [K04498; EC 2.3.1.48]
  CCND1 (123602056): G1/S-specific cyclin-D1 [K04503]
  GNB1 (123597035): guanine nucleotide-binding protein G(I)/G(S)/G(T) subunit beta-1 [K04536]
  GNB2 (123589736): guanine nucleotide-binding protein G(I)/G(S)/G(T) subunit beta-2 [K04537]
  GNB5 (123583009): guanine nucleotide-binding protein subunit beta-5 [K04539]
  123600746: guanine nucleotide-binding protein G(I)/G(S)/G(O) subunit gamma-3 [K04540]
  GNG3 (123601839): guanine nucleotide-binding protein G(I)/G(S)/G(O) subunit gamma-3 [K04540]
  GNG5 (123598141): guanine nucleotide-binding protein G(I)/G(S)/G(O) subunit gamma-5 [K04542]
  GNG7 (123605062): guanine nucleotide-binding protein G(I)/G(S)/G(O) subunit gamma-7 [K04543]
  GNG8 (123578146): guanine nucleotide-binding protein G(I)/G(S)/G(O) subunit gamma-8 [K04544]
  GNG10 (123593137): guanine nucleotide-binding protein G(I)/G(S)/G(O) subunit gamma-10 [K04545]
  GNG11 (123606436): guanine nucleotide-binding protein G(I)/G(S)/G(O) subunit gamma-11 [K04546]
  GNG13 (123589436): guanine nucleotide-binding protein G(I)/G(S)/G(O) subunit gamma-13 [K04547]
  GNGT1 (123606435): guanine nucleotide-binding protein G(T) subunit gamma-T1 [K04548]
  GNGT2 (123603505): guanine nucleotide-binding protein G(I)/G(S)/G(O) subunit gamma-T2 [K04549]
  STAT3 (123603733): signal transducer and activator of transcription 3 [K04692]
  IRF9 (123583437): interferon regulatory factor 9 [K04693]
  BID (123591267): BH3 interacting domain death agonist [K04726]
  NFKBIA (123583563): NF-kappa-B inhibitor alpha [K04734]
  RELA (123602296): transcription factor p65 [K04735]
  ITPR1 (123605915): inositol 1,4,5-triphosphate receptor type 1 [K04958]
  ITPR2 (123590145): inositol 1,4,5-triphosphate receptor type 2 [K04959]
  ITPR3 (123608252): inositol 1,4,5-triphosphate receptor type 3 [K04960]
  IL6ST (123605869): (RefSeq) interleukin-6 receptor subunit beta [K05060]
  IFNAR1 (123610638): interferon receptor 1 [K05130]
  IFNAR2 (123610640): interferon receptor 2 [K05131]
  IFNGR1 (123609067): (RefSeq) interferon gamma receptor 1 [K05132]
  TLR3 (123585614): (RefSeq) toll-like receptor 3 [K05401]
  IL6 (123606540): interleukin 6 [K05405]
  TBK1 (123591155): TANK-binding kinase 1 [K05410; EC 2.7.11.10]
  IRF3 (123578734): interferon regulatory factor 3 [K05411]
  CD86 (123610956): (RefSeq) T-lymphocyte activation antigen CD86 isoform X1 [K05413]
  123592766: interferon alpha-like [K05414]
  123592775: interferon alpha [K05414]
  IFNB1 (123593203): interferon beta [K05415]
  CSF2 (123600612): granulocyte-macrophage colony-stimulating factor [K05427]
  VEGFA (123608429): vascular endothelial growth factor A [K05448]
  ANGPT2 (123584228): angiopoietin 2 [K05466]
  SRC (123580240): tyrosine-protein kinase Src [K05704; EC 2.7.10.2]
  TICAM1 (123605151): toll-like receptor adapter molecule 1 [K05842]
  LYN (123586240): tyrosine-protein kinase Lyn [K05854; EC 2.7.10.2]
  SYK (123593801): spleen tyrosine kinase [K05855; EC 2.7.10.2]
  PLCG2 (123577697): phosphatidylinositol phospholipase C, gamma-2 [K05859; EC 3.1.4.11]
  CREB1 (123599378): cyclic AMP-responsive element-binding protein 1 [K05870]
  PPP3R1 (123580885): serine/threonine-protein phosphatase 2B regulatory subunit [K06268]
  PPP3R2 (123593663): serine/threonine-protein phosphatase 2B regulatory subunit [K06268]
  ICAM1 (123605262): (RefSeq) intercellular adhesion molecule 1 isoform X1 [K06490]
  RB1 (123597328): retinoblastoma-associated protein [K06618]
  E2F3 (123607971): transcription factor E2F3 [K06620]
  CDKN1A (123608290): cyclin-dependent kinase inhibitor 1A [K06625]
  MTOR (123597172): serine/threonine-protein kinase mTOR [K07203; EC 2.7.11.1]
  IKBKB (123588320): inhibitor of nuclear factor kappa-B kinase subunit beta [K07209; EC 2.7.11.10]
  IKBKG (123594797): inhibitor of nuclear factor kappa-B kinase subunit gamma [K07210]
  IKBKE (123586783): inhibitor of nuclear factor kappa-B kinase subunit epsilon [K07211; EC 2.7.11.10]
  KRAS (123591324): GTPase KRas [K07827]
  NRAS (123598503): GTPase NRas [K07828]
  HIF1A (123583956): hypoxia-inducible factor 1 alpha [K08268]
  BECN2 (123586527): beclin [K08334]
  BECN1 (123603755): beclin [K08334]
  ATG3 (123610871): ubiquitin-like-conjugating enzyme ATG3 [K08343]
  123596914: cytochrome c, testis-specific-like [K08738]
  UBC (123587394): ubiquitin B/C [K08770]
  123599343: ubiquitin B/C [K08770]
  UBB (123603063): ubiquitin B/C [K08770]
  HCK (123580323): hemopoietic cell kinase [K08893; EC 2.7.10.2]
  E2F2 (123597367): transcription factor E2F2 [K09389]
  IRF7 (123602139): interferon regulatory factor 7 [K09447]
  CXCL8 (123595867): interleukin 8 [K10030]
  CLEC2B (123590685): C-type lectin domain family 2 member B [K10071]
  MAP1LC3B (123577750): microtubule-associated protein 1 light chain [K10435]
  MAP1LC3A (123579587): microtubule-associated protein 1 light chain [K10435]
  123582583: microtubule-associated protein 1 light chain [K10435]
  MAP1LC3C (123585212): microtubule-associated protein 1 light chain [K10435]
  123586583: microtubule-associated protein 1 light chain [K10435]
  JAK1 (123598014): Janus kinase 1 [K11217; EC 2.7.10.2]
  TYK2 (123605271): non-receptor tyrosine-protein kinase TYK2 [K11219; EC 2.7.10.2]
  STAT1 (123599236): signal transducer and activator of transcription 1 [K11220]
  STAT2 (123590917): signal transducer and activator of transcription 2 [K11221]
  PTGS2 (123584985): prostaglandin-endoperoxide synthase 2 [K11987; EC 1.14.99.1]
  PREX1 (123580058): phosphatidylinositol-3,4,5-trisphosphate-dependent Rac exchanger 1 protein [K12365]
  BAK1 (123608251): Bcl-2 homologous antagonist/killer [K14021]
  ZFP36 (123578966): tristetraprolin [K15308]
  EIF2AK2 (123581236): eukaryotic translation initiation factor 2-alpha kinase 2 [K16195; EC 2.7.11.1]
  NFATC2 (123580006): nuclear factor of activated T-cells, cytoplasmic 2 [K17332]
  NFATC3 (123579341): nuclear factor of activated T-cells, cytoplasmic 3 [K17333]
  NFATC4 (123583469): nuclear factor of activated T-cells, cytoplasmic 4 [K17334]
  PDGFB (123591371): platelet-derived growth factor subunit B [K17386]
  E2F1 (123580295): transcription factor E2F1 [K17454]
  ATG14 (123583879): beclin 1-associated autophagy-related key regulator [K17889]
  RCAN1 (123610607): calcipressin-1 [K17901]
  FGF2 (123592854): fibroblast growth factor 2 [K18497]
  PIK3CG (123606295): phosphatidylinositol-4,5-bisphosphate 3-kinase catalytic subunit gamma [K21289; EC 2.7.1.153]
  PIK3R6 (123604380): phosphoinositide-3-kinase regulatory subunit 5/6 [K21290]
  PIK3R5 (123604381): phosphoinositide-3-kinase regulatory subunit 5/6 [K21290]
  123610334: cell surface glycoprotein CD200 receptor 1-like [K21668]
